# Glycerophospholipid metabolism - Georhizobium profundi
KEGG pathway abaw00564
Organism: Georhizobium profundi (Prokaryotes > Bacteria > Alphaproteobacteria > Georhizobium)
The steps and any description are KEGG's general ones. This genome's genes are matched to them by orthology.
Class: Metabolism > Lipid metabolism

Phosphatidylcholine (PC) biosynthesis, PE => PC (module M00091, complete in this genome)
1. Phosphatidylethanolamine => Phosphatidyl-N-methylethanolamine. S-Adenosyl-L-methionine + Phosphatidylethanolamine <=> S-Adenosyl-L-homocysteine + Phosphatidyl-N-methylethanolamine (R02056, EC 2.1.1.17). Catalysed by phosphatidylethanolamine/phosphatidyl-N-methylethanolamine N-methyltransferase: D5400_01270, D5400_01030, D5400_07930.
2. Phosphatidyl-N-methylethanolamine => Phosphatidyl-N-dimethylethanolamine. S-Adenosyl-L-methionine + Phosphatidyl-N-methylethanolamine <=> S-Adenosyl-L-homocysteine + Phosphatidyl-N-dimethylethanolamine (R03424, EC 2.1.1.71). Catalysed by phosphatidylethanolamine/phosphatidyl-N-methylethanolamine N-methyltransferase: D5400_01270, D5400_01030, D5400_07930.
3. Phosphatidyl-N-dimethylethanolamine => Phosphatidylcholine. S-Adenosyl-L-methionine + Phosphatidyl-N-dimethylethanolamine <=> S-Adenosyl-L-homocysteine + Phosphatidylcholine (R01320, EC 2.1.1.71). Catalysed by phosphatidylethanolamine/phosphatidyl-N-methylethanolamine N-methyltransferase: D5400_01270, D5400_01030, D5400_07930.

Phosphatidylethanolamine (PE) biosynthesis, PA => PS => PE (module M00093, complete in this genome)
1. Phosphatidate => CDP-diacylglycerol. CTP + Phosphatidate <=> Diphosphate + CDP-diacylglycerol (R01799, EC 2.7.7.41). Catalysed by phosphatidate cytidylyltransferase: D5400_13180.
2. CDP-diacylglycerol => Phosphatidylserine. CDP-diacylglycerol + L-Serine <=> CMP + Phosphatidylserine (R01800, EC 2.7.8.8). Catalysed by CDP-diacylglycerol---serine O-phosphatidyltransferase: pssA (D5400_15380).
3. Phosphatidylserine => Phosphatidylethanolamine. Phosphatidylserine <=> Phosphatidylethanolamine + CO2 (R02055, EC 4.1.1.65). Catalysed by phosphatidylserine decarboxylase: D5400_15385.

Further reactions
- 1,2-Diacyl-sn-glycerol => Phosphatidate. ATP + 1,2-Diacyl-sn-glycerol <=> ADP + Phosphatidate (R02240, EC 2.7.1.107). Catalysed by diacylglycerol kinase (ATP): D5400_10900.
- 1,2-Diacyl-sn-glycerol => Diacylglycerylhomoserine. 1,2-Diacyl-sn-glycerol + S-Adenosyl-L-methionine <=> Diacylglycerylhomoserine + 5'-Methylthioadenosine (R09072). Catalysed by S-adenosylmethionine-diacylglycerol 3-amino-3-carboxypropyl transferase: D5400_08260.
- Diacylglycerylhomoserine => Diacylglyceryl-N,N,N-trimethylhomoserine. Diacylglycerylhomoserine + 3 S-Adenosyl-L-methionine <=> Diacylglyceryl-N,N,N-trimethylhomoserine + 3 S-Adenosyl-L-homocysteine (R09073). Catalysed by S-adenosylmethionine-diacylgycerolhomoserine-N-methlytransferase: D5400_08255.
- sn-Glycero-3-phosphocholine => sn-Glycerol 3-phosphate + Choline. sn-Glycero-3-phosphocholine + H2O <=> Choline + sn-Glycerol 3-phosphate (R01030, EC 3.1.4.46). Catalysed by glycerophosphoryl diester phosphodiesterase: D5400_15415.
- sn-Glycerol 3-phosphate <=> Glycerone phosphate. sn-Glycerol 3-phosphate + NAD+ <=> Glycerone phosphate + NADH + H+ (R00842, EC 1.1.1.94). Catalysed by glycerol-3-phosphate dehydrogenase (NAD(P)+): D5400_02940.
- 1-Acyl-sn-glycerol 3-phosphate => Phosphatidate. Phosphatidate + CoA <=> 1-Acyl-sn-glycerol 3-phosphate + Acyl-CoA (R02241, EC 2.3.1.51). Catalysed by 1-acyl-sn-glycerol-3-phosphate acyltransferase: D5400_20970.
- sn-Glycerol 3-phosphate <=> Glycerone phosphate. sn-Glycerol 3-phosphate + NADP+ <=> Glycerone phosphate + NADPH + H+ (R00844, EC 1.1.1.94). Catalysed by glycerol-3-phosphate dehydrogenase (NAD(P)+): D5400_02940.
- sn-Glycerol 3-phosphate <=> Glycerone phosphate. sn-Glycerol 3-phosphate + FAD <=> Glycerone phosphate + FADH2 (R00848, EC 1.1.5.3). Catalysed by glycerol-3-phosphate dehydrogenase: D5400_07350.
- sn-Glycerol 3-phosphate => 1-Acyl-sn-glycerol 3-phosphate. Acyl phosphate + sn-Glycerol 3-phosphate <=> 1-Acyl-sn-glycerol 3-phosphate + Orthophosphate (R12241, EC 2.3.1.275). Catalysed by acyl phosphate:glycerol-3-phosphate acyltransferase: plsY (D5400_14420).
- sn-Glycero-3-phosphoethanolamine => Ethanolamine + sn-Glycerol 3-phosphate. sn-Glycero-3-phosphoethanolamine + H2O <=> Ethanolamine + sn-Glycerol 3-phosphate (R01470, EC 3.1.4.46). Catalysed by glycerophosphoryl diester phosphodiesterase: D5400_15415.
- CDP-diacylglycerol => Phosphatidylglycerophosphate. CDP-diacylglycerol + sn-Glycerol 3-phosphate <=> CMP + Phosphatidylglycerophosphate (R01801, EC 2.7.8.5). Catalysed by CDP-diacylglycerol---glycerol-3-phosphate 3-phosphatidyltransferase: pgsA (D5400_15175).
- CDP-diacylglycerol + Phosphatidylglycerol => Cardiolipin. Phosphatidylglycerol + CDP-diacylglycerol <=> Cardiolipin + CMP (R02030, EC 2.7.8.41). Catalysed by cardiolipin synthase (CMP-forming): D5400_15115.
- CDP-diacylglycerol => Phosphatidylcholine. CDP-diacylglycerol + Choline <=> CMP + Phosphatidylcholine (R05794, EC 2.7.8.24). Catalysed by phosphatidylcholine synthase: D5400_11460.

Other genes on the map
- D5400_19640: alpha/beta hydrolase [K01048; EC 3.1.1.5]

Compounds on the reference map, across all species
Acyl-CoA; L-Serine; Acetaldehyde; sn-Glycerol 3-phosphate; Glycerone phosphate; Choline; Phosphatidylcholine; Ethanolamine; CDP-diacylglycerol; CDP-choline; Phosphatidylglycerol; Ethanolamine phosphate; Phosphatidylethanolamine; Phosphatidate; CDP-glycerol; CDP-ethanolamine; Choline phosphate; sn-Glycerol 1-phosphate; 1,2-Diacyl-sn-glycerol; sn-Glycero-3-phosphocholine; 1-Acyl-sn-glycerol 3-phosphate; 1-Phosphatidyl-D-myo-inositol; N-Methylethanolamine phosphate; sn-Glycero-3-phosphoethanolamine; Phosphatidyl-N-methylethanolamine; Acetylcholine; Phosphatidylserine; Acylglycerone phosphate; 1-Acylglycerophosphoinositol; L-Serine-phosphoethanolamine; Phosphatidylglycerophosphate; 2-Acyl-sn-glycerol 3-phosphate; 1-Acyl-sn-glycero-3-phosphocholine; 2-Acyl-sn-glycero-3-phosphocholine; Phosphatidyl-N-dimethylethanolamine; 1-Acyl-sn-glycero-3-phosphoethanolamine; 3-(O-Geranylgeranyl)-sn-glycerol 1-phosphate; 2,3-Bis-(O-geranylgeranyl)-sn-glycerol 1-phosphate; 2-Acyl-sn-glycero-3-phosphoethanolamine; 2-Acyl-sn-glycero-3-phosphoserine; Aminoacyl-phosphatidylglycerol; Cardiolipin; Triethanolamine; Diethanolamine; Phosphodimethylethanolamine; CDP-2,3-bis-(O-geranylgeranyl)-sn-glycerol; 1-Acyl-sn-glycero-3-phosphoserine; 1-Acyl-sn-glycero-3-phosphoglycerol; Monolysocardiolipin; Diacylglycerylhomoserine; Diacylglyceryl-N,N,N-trimethylhomoserine; 2,3-Bis-(O-geranylgeranyl)-sn-glycero-1-phospho-L-serine; 2,3-Bis-(O-phytanyl)-sn-glycerol 1-phosphate; Heptaprenylglyceryl phosphate; Heptaprenylglycerol; Diacetylheptaprenylglycerol

Modules complete in this genome
- Phosphatidylcholine (PC) biosynthesis, PE => PC (M00091)
- Phosphatidylethanolamine (PE) biosynthesis, PA => PS => PE (M00093)

Related pathways
- Glycolysis / Gluconeogenesis; Glycine, serine and threonine metabolism; Glycerolipid metabolism; Inositol phosphate metabolism; Pyruvate metabolism
